Organism: Mus musculus (translated from human by orthology)
Evidence: text mining, prediction, high-throughput screens or automatic expansion of pathway diagrams; not curated as such by hand

Text-mined or predicted regulation:
Transcription factors without a cited paper, each regulates transcription of [this gene product]: Bhlhe22, Cebpd, Etv4, Hbp1, Myb, Prdm14, Sox13, Tcf3, Zeb1, Zkscan1 [ReMap, DoRothEA confidence D]; Cebpa, Ctcf, E2f4, Esr1, Ets1, Hnf4a, Sox2, Stat1, Tfap2c [PAZAR, DoRothEA confidence D]; E2f6, Ep300, Max, Tal1, Usf1 [ENCODE-distal]; Ebf1, Esrra, Foxa2 [ENCODE-proximal]; Egr1 [ENCODE-distal, PAZAR, DoRothEA confidence D]; Foxa1 [ENCODE-proximal, PAZAR, DoRothEA confidence D]; Myc [ENCODE-distal, ENCODE-proximal]; Spi1 [ARACNe-GTEx, PAZAR, DoRothEA confidence D]

Target: Slc17a9
Identifier: Q8VCL5
Protein name: Voltage-gated purine nucleotide uniporter SLC17A9